(R)-pantothenate biosynthesis in Desulforamulus hydrothermalis Lam5 = DSM 18033

Class: Cofactor biosynthesis. Proteins placed by automatic annotation (unreviewed entries).

Sub-pathway: (R)-pantoate from 3-methyl-2-oxobutanoate
Step 1 of 2: 3-methyl-2-oxobutanoate hydroxymethyltransferase (EC 2.1.2.11). Genes: panB (DESHY_40226, K8EJA5)
  (6R)-5,10-methylene-5,6,7,8-tetrahydrofolate + 3-methyl-2-oxobutanoate + H2O = 2-dehydropantoate + (6S)-5,6,7,8-tetrahydrofolate [RHEA:11824]

Sub-pathway: beta-alanine from L-aspartate
Step 1 of 1: aspartate 1-decarboxylase (EC 4.1.1.11). Genes: panD (DESHY_40228, K8EAL4)
  L-aspartate + H(+) = beta-alanine + CO2 [RHEA:19497]

Sub-pathway: (R)-pantothenate from (R)-pantoate and beta-alanine
Step 1 of 1: pantoate--beta-alanine ligase (AMP-forming) (EC 6.3.2.1). Genes: panC (DESHY_40227, K8DZU3)
  (R)-pantoate + beta-alanine + ATP = (R)-pantothenate + AMP + diphosphate + H(+) [RHEA:10912]
